Pathway: Viral life cycle - HIV-1 - Pterocles gutturalis (yellow-throated sandgrouse)
KEGG pathway pguu03250
Organism: Pterocles gutturalis (yellow-throated sandgrouse) (Eukaryotes > Animals > Birds > other Neoaves)
Derived from the reference map by orthology, which does not show that the pathway is active here.
Class: Genetic Information Processing > Information processing in viruses

Interactions and regulation (reference wiring, genes placed by orthology)
- HGS binds TSG101.
- RAN binds XPO1.
- AFF4 binds CDK9, CCNT2/CCNT1, ELL/104460541 [ELL] and MLLT1.
- CDK9 phosphorylates NELFA/NELFB/NELFCD and SUPT4H1.

Genes
- 104470005: C-C chemokine receptor type 2-like [K04180]
- 104470006: C-C chemokine receptor type 5-like [K04180]
- CXCR4 (104472494): C-X-C chemokine receptor type 4 [K04189]
- 104463240: T-cell surface glycoprotein CD4-like [K06454]
- 104468805: LOW QUALITY PROTEIN: microtubule-associated protein 1A-like [K10429]
- MAP1B (104470334): microtubule-associated protein 1B [K10429]
- 104471660: fasciculation and elongation protein zeta-1-like [K25663]
- BICD1 (104461706): protein bicaudal D homolog 1 [K18739]
- BICD2 (104469379): protein bicaudal D homolog 2 [K18739]
- SAMHD1 (104472319): deoxynucleoside triphosphate triphosphohydrolase SAMHD1 [K22544; EC 3.1.5.-]
- SMARCB1 (104459587): SWI/SNF-related matrix-associated actin-dependent regulator of chromatin subfamily B member 1 [K11648]
- 104468760: peptidyl-prolyl cis-trans isomerase A-like [K03767; EC 5.2.1.8]
- CPSF6 (104461651): cleavage and polyadenylation specificity factor subunit 6 [K14398]
- 104470894: interferon-induced GTP-binding protein Mx-like [K14754]
- RANBP2 (104460777): E3 SUMO-protein ligase RanBP2 [K12172; EC 2.3.2.-]
- NUP153 (104465834): nuclear pore complex protein Nup153 [K14296]
- CREBBP (104458372): CREB-binding protein [K04498; EC 2.3.1.48]
- EP300 (104470743): histone acetyltransferase p300 [K04498; EC 2.3.1.48]
- 104458497: histone acetyltransferase KAT2B [K06062; EC 2.3.1.48]
- CDK9 (104467180): LOW QUALITY PROTEIN: cyclin-dependent kinase 9 [K02211; EC 2.7.11.22, 2.7.11.23]
- CCNT2 (104458696): cyclin-T2 [K15188]
- CCNT1 (104464996): cyclin-T1 [K15188]
- AFF4 (104468441): AF4/FMR2 family member 4 [K15185]
- 104460541: RNA polymerase II elongation factor ELL2-like [K15183]
- ELL (104467615): RNA polymerase II elongation factor ELL [K15183]
- MLLT1 (104469014): protein ENL [K15187]
- NELFA (104472454): negative elongation factor A [K15179]
- NELFB (104468249): negative elongation factor B [K15180]
- NELFCD (104458390): negative elongation factor C/D [K15181]
- SUPT4H1 (104459698): transcription elongation factor SPT4 [K15171]
- XPO1 (104458346): exportin-1 [K14290]
- RAN (104463991): GTP-binding nuclear protein Ran [K07936]
- 104458921: serine incorporator 3-like [K25661]
- SERINC5 (104461155): serine incorporator 5 [K25655]
- HGS (104467152): LOW QUALITY PROTEIN: hepatocyte growth factor-regulated tyrosine kinase substrate [K12182]
- TSG101 (104470487): tumor susceptibility gene 101 protein [K12183]
- CHMP6 (104459376): charged multivesicular body protein 6 [K12195]
- CHMP4B (104471260): charged multivesicular body protein 4b [K12194]
- PDCD6IP (104460968): programmed cell death 6-interacting protein [K12200]
- 104460193: vacuolar protein sorting-associated protein 4B [K12196]
